sucrose biosynthesis I (from photosynthesis)

Organism: Hordeum vulgare subsp. vulgare
Source: BarleyCyc enzyme list, placed on PMN pathways by enzyme name (computationally predicted pathway/genome database)

Steps:
1. 3-phospho-D-glycerate + ATP <=> 3-phospho-D-glyceroyl phosphate + ADP (EC 2.7.2.3; PHOSGLYPHOS-RXN)
   enzyme: phosphoglycerate kinase, encoded by HORVU.MOREX.r3.7HG0737450, HORVU.MOREX.r3.1HG0038640, HORVU.MOREX.r3.6HG0572070, HORVU.MOREX.r3.2HG0173510, HORVU.MOREX.r3.1HG0068880, HORVU.MOREX.r3.6HG0621770, HORVU.MOREX.r3.4HG0384030
2. H+ + 3-phospho-D-glyceroyl phosphate + NADH <=> D-glyceraldehyde 3-phosphate + phosphate + NAD+ (EC 1.2.1.12; GAPOXNPHOSPHN-RXN)
   enzyme: glyceraldehyde-3-phosphate dehydrogenase, encoded by HORVU.MOREX.r3.7HG0737970, HORVU.MOREX.r3.3HG0309170, HORVU.MOREX.r3.4HG0410550, HORVU.MOREX.r3.6HG0571560, HORVU.MOREX.r3.2HG0173220, HORVU.MOREX.r3.6HG0592050, HORVU.MOREX.r3.7HG0703580
3. glycerone phosphate + D-glyceraldehyde 3-phosphate <=> β-D-fructofuranose 1,6-bisphosphate (EC 4.1.2.13; F16ALDOLASE-RXN)
   enzyme: fructose-bisphosphate aldolase, encoded by HORVU.MOREX.r3.3HG0304680, HORVU.MOREX.r3.3HG0304710, HORVU.MOREX.r3.7HG0720730, HORVU.MOREX.r3.4HG0349070, HORVU.MOREX.r3.5HG0451840, HORVU.MOREX.r3.3HG0221040
4. β-D-fructofuranose 1,6-bisphosphate + H2O => β-D-fructofuranose 6-phosphate + phosphate (EC 3.1.3.11; F16BDEPHOS-RXN; location: periplasm (sensu Gram-negative Bacteria), cytosol)
   enzyme: fructose-1,6-bisphosphatase, encoded by HORVU.MOREX.r3.7HG0738760, HORVU.MOREX.r3.3HG0299800, HORVU.MOREX.r3.1HG0075240, HORVU.MOREX.r3.4HG0389260
5. β-D-fructofuranose 6-phosphate <=> α-D-glucose 6-phosphate (EC 5.3.1.9; PGLUCISOM-RXN)
   enzyme: glucose-6-phosphate isomerase, encoded by HORVU.MOREX.r3.5HG0487800, HORVU.MOREX.r3.1HG0007200
[UDP-α-D-glucose biosynthesis I]
6. D-glucopyranose 6-phosphate <=> α-D-glucopyranose 1-phosphate (EC 5.4.2.2; PHOSPHOGLUCMUT-RXN)
   enzyme: phosphoglucomutase, encoded by HORVU.MOREX.r3.7HG0712700, HORVU.MOREX.r3.4HG0337230, HORVU.MOREX.r3.5HG0447350
7. α-D-glucopyranose 1-phosphate + UTP + H+ <=> UDP-α-D-glucose + diphosphate (EC 2.7.7.64, 2.7.7.9; GLUC1PURIDYLTRANS-RXN)
   no enzyme is linked to this step in the database
8. UDP-α-D-glucose + β-D-fructofuranose 6-phosphate => sucrose 6F-phosphate + UDP + H+ (EC 2.4.1.14; SUCROSE-PHOSPHATE-SYNTHASE-RXN)
   enzyme: sucrose phosphate synthase, encoded by HORVU.MOREX.r3.7HG0745120, HORVU.MOREX.r3.3HG0309930, HORVU.MOREX.r3.UnG0753160, HORVU.MOREX.r3.6HG0568070, HORVU.MOREX.r3.4HG0344630
   follows step 4
9. sucrose 6F-phosphate + H2O => sucrose + phosphate (EC 3.1.3.24; SUCROSE-PHOSPHATASE-RXN)
   enzyme: sucrose phosphate phosphatase, encoded by HORVU.MOREX.r3.1HG0020190, HORVU.MOREX.r3.5HG0420010

Genes (36): HORVU.MOREX.r3.7HG0737450, HORVU.MOREX.r3.1HG0038640, HORVU.MOREX.r3.6HG0572070, HORVU.MOREX.r3.2HG0173510, HORVU.MOREX.r3.1HG0068880, HORVU.MOREX.r3.6HG0621770, HORVU.MOREX.r3.4HG0384030, HORVU.MOREX.r3.7HG0737970, HORVU.MOREX.r3.3HG0309170, HORVU.MOREX.r3.4HG0410550, HORVU.MOREX.r3.6HG0571560, HORVU.MOREX.r3.2HG0173220, HORVU.MOREX.r3.6HG0592050, HORVU.MOREX.r3.7HG0703580, HORVU.MOREX.r3.3HG0304680, HORVU.MOREX.r3.3HG0304710, HORVU.MOREX.r3.7HG0720730, HORVU.MOREX.r3.4HG0349070, HORVU.MOREX.r3.5HG0451840, HORVU.MOREX.r3.3HG0221040, HORVU.MOREX.r3.7HG0738760, HORVU.MOREX.r3.3HG0299800, HORVU.MOREX.r3.1HG0075240, HORVU.MOREX.r3.4HG0389260, HORVU.MOREX.r3.5HG0487800, HORVU.MOREX.r3.1HG0007200, HORVU.MOREX.r3.7HG0712700, HORVU.MOREX.r3.4HG0337230, HORVU.MOREX.r3.5HG0447350, HORVU.MOREX.r3.7HG0745120, HORVU.MOREX.r3.3HG0309930, HORVU.MOREX.r3.UnG0753160, HORVU.MOREX.r3.6HG0568070, HORVU.MOREX.r3.4HG0344630, HORVU.MOREX.r3.1HG0020190, HORVU.MOREX.r3.5HG0420010

Identifier: SUCSYN-PWY
Synonyms: sucrose biosynthesis I (from Calvin cycle intermediates); sucrose biosynthesis I
Pathway class: Sucrose Biosynthesis
Sub-pathways: UDP-α-D-glucose biosynthesis I
Linked pathways: glycerone phosphate -> Calvin-Benson-Bassham cycle; 3-phospho-D-glycerate -> Calvin-Benson-Bassham cycle
Expected taxonomic range: Cyanobacteriota; Viridiplantae
Evidence in the reference record: experimental
References: PMID 21253566, 15012202

Summary (from the reference record of this pathway):
Triose phosphate, the product of photosynthetic carbon fixation, is transported from the chloroplast into the cytoplasm. In the cytoplasm, it is transformed to hexose phosphate by enzymes of the gluconeogenesis pathway. These hexoses are used in sucrose biosynthesis in the cytoplasm. Sucrose is thus the principal product of carbon fixation during photosynthesis. It is the form in which most fixed organic carbon is translocated from photosynthetic tissue to non-photosynthetic organs. Sucrose provides substrates for storage glycosides such as starch and fructans. Storage glycosides including sucrose are mobilized and utilized during seed germination and plant growth. The last step of sucrose biosynthesis involves the enzymatic reaction of either sucrose-6-phosphate phosphorylase, or sucrose synthase. The latter one was speculated not to be the case in vivo. Under most physiological conditions, sucrose synthase is usually assigned a role in sucrose cleavage rather than its synthesis.
